Organism: Spirodela polyrhiza
Source: MapMan bin assignment (PLAZA 5.0)

Shuttling factor (4):
Spipo15G0031500, Spipo28G0014200, Spipo2G0022600, Spipo9G0049400

Shuttling factor (1):
Spipo5G0020300

Shuttling factor (1):
Spipo11G0046000

MapMan bin: Protein homeostasis > ubiquitin-proteasome system > membrane-associated protein degradation > ER-associated protein degradation (ERAD) > delivery to proteasome
Identifier: 19.2.4.2.4
Parent bin: Protein homeostasis > ubiquitin-proteasome system > membrane-associated protein degradation > ER-associated protein degradation (ERAD)
Child terms with annotated genes: Protein homeostasis > ubiquitin-proteasome system > membrane-associated protein degradation > ER-associated protein degradation (ERAD) > delivery to proteasome > ubiquitin shuttling factor (RAD23) (4); Protein homeostasis > ubiquitin-proteasome system > membrane-associated protein degradation > ER-associated protein degradation (ERAD) > delivery to proteasome > ubiquitin shuttling factor (DDI1) (1); Protein homeostasis > ubiquitin-proteasome system > membrane-associated protein degradation > ER-associated protein degradation (ERAD) > delivery to proteasome > ubiquitin shuttling factor (DSK2) (1)
